Organism: Panicum hallii
Source: MapMan bin assignment (PLAZA 5.0)

Genes assigned to this bin (1):
- Pahal.7G284700

MapMan bin: Protein translocation > nucleus > nucleocytoplasmic transport > nuclear pore complex (NPC) > linker subcomplex > scaffold nucleoporin (NUP88)
Identifier: 23.5.1.1.3.2
Parent bin: Protein translocation > nucleus > nucleocytoplasmic transport > nuclear pore complex (NPC) > linker subcomplex
